Organism: Medicago truncatula
Source: MapMan bin assignment (PLAZA 5.0)

Genes assigned to this bin (3):
- Medtr7g018610
- Medtr4g097580
- Medtr6g015285

MapMan bin: Cytoskeleton organisation > nuclear dynamics > nuclear shape determination > lamin-like protein (CRWN)
Identifier: 20.4.3.1
Parent bin: Cytoskeleton organisation > nuclear dynamics > nuclear shape determination
